One subsystem of Lactobacillus sp. strain OTU4228 (Tjmoutinho/Lactobacillus), a genome-scale metabolic model of Lactobacillus sp.: 6 reactions and 5 genes.
The model file names no subsystems; reactions are grouped by the subsystem or pathway that their identifiers have in BiGG, VMH, KEGG or MetaCyc, so a group may be only a fragment of its pathway.

1. D-erythrose 4-phosphate:NAD+ oxidoreductase, EC 1.2.1.72
   H2O + NAD + D-Erythrose4-phosphate → NADH + 2 H+ + 4-Phosphoerythronate  (cytosol)
   Genes: 1591_._6_._peg_._618

2. ATP:pyridoxal 5'-phosphotransferase, EC 2.7.1.35
   ATP + Pyridoxal ⇌ ADP + Pyridoxal phosphate + H+  (cytosol)
   Genes: 1591_._6_._peg_._924 or 1591_._6_._peg_._1170

3. O-Phospho-4-hydroxy-L-threonine phospho-lyase (adding water), EC 4.2.3.1
   H2O + 4-(Phosphonooxy)-threonine → Phosphate + 4-Hydroxy-L-threonine  (cytosol)
   Genes: 1591_._6_._peg_._1173 or 1591_._6_._peg_._1175

4. ATP:pyridoxine 5'-phosphotransferase, EC 2.7.1.-, 2.7.1.35
   ATP + Pyridoxol ⇌ ADP + H+ + Pyridoxine phosphate  (cytosol)
   Genes: 1591_._6_._peg_._924 or 1591_._6_._peg_._1170

5. ATP:pyridoxal 5'-phosphotransferase, EC 2.7.1.35
   ATP + PM ⇌ ADP + H+ + Pyridoxamine phosphate  (cytosol)
   Genes: 1591_._6_._peg_._924 or 1591_._6_._peg_._1170

6. Pyridoxal 5-phosphate synthase
   L-Glutamine + Glyceraldehyde3-phosphate + D-Ribulose5-phosphate → 3 H2O + Phosphate + Pyridoxal phosphate + L-Glutamate + H+  (cytosol)

Genes: 1591_._6_._peg_._618, 1591_._6_._peg_._924, 1591_._6_._peg_._1170, 1591_._6_._peg_._1173, 1591_._6_._peg_._1175

Subsystem: Vitamin B6 metabolism